Viral life cycle - HIV-1 - Alcanivorax borkumensis
KEGG pathway abo03250
Organism: Alcanivorax borkumensis (Prokaryotes > Bacteria > other Gammaproteobacteria > Alcanivorax)
Genes are placed on KEGG's reference pathway by orthology. The organism may not use every step.
Class: Genetic Information Processing > Information processing in viruses

Genes
- ppiA (ABO_1205): peptidyl-prolyl isomerase [K03767; EC 5.2.1.8]
